IMP biosynthesis via salvage pathway in Segatella baroniae B14

Class: Purine metabolism. Proteins placed by automatic annotation (unreviewed entries).

Sub-pathway: IMP from hypoxanthine
Step 1 of 1: hypoxanthine phosphoribosyltransferase (EC 2.4.2.8). Genes: hpt (PBR_1120, D8E030)
  GMP + diphosphate = guanine + 5-phospho-alpha-D-ribose 1-diphosphate [RHEA:25424]
  IMP + diphosphate = hypoxanthine + 5-phospho-alpha-D-ribose 1-diphosphate [RHEA:17973]
